Pathway: RNA polymerase - Shewanella eurypsychrophilus
KEGG pathway seur03020
Organism: Shewanella eurypsychrophilus (Prokaryotes > Bacteria > other Gammaproteobacteria > Shewanella)
The steps and any description are KEGG's general ones. This genome's genes are matched to them by orthology.
Class: Genetic Information Processing > Transcription

Genes
rpoB (FM038_024065): DNA-directed RNA polymerase subunit beta [K03043; EC 2.7.7.6]
rpoC (FM038_024060): DNA-directed RNA polymerase subunit beta' [K03046; EC 2.7.7.6]
rpoA (FM038_023905): DNA-directed RNA polymerase subunit alpha [K03040; EC 2.7.7.6]
rpoZ (FM038_023545): DNA-directed RNA polymerase subunit omega [K03060; EC 2.7.7.6]
